# Photosynthesis > photophosphorylation > photosystem II > photosynthetic acclimation > non-photochemical quenching (NPQ) > qE/qZ-type quenching > xanthophyll cycle

Organism: Gossypium hirsutum
Source: MapMan bin assignment (PLAZA 5.0)

Photosynthesis > photophosphorylation > photosystem II > photosynthetic acclimation > non-photochemical quenching (NPQ) > qE/qZ-type quenching > xanthophyll cycle > violaxanthin de-epoxidase (VDE) (2):
- Gohir.D11G250400
- Gohir.A11G241000

Photosynthesis > photophosphorylation > photosystem II > photosynthetic acclimation > non-photochemical quenching (NPQ) > qE/qZ-type quenching > xanthophyll cycle > zeaxanthin epoxidase (ZEP) (2):
- Gohir.D11G199300
- Gohir.A11G192600

Identifier: 1.1.1.5.3.1.2
Parent bin: Photosynthesis > photophosphorylation > photosystem II > photosynthetic acclimation > non-photochemical quenching (NPQ) > qE/qZ-type quenching
Child terms with annotated genes: Photosynthesis > photophosphorylation > photosystem II > photosynthetic acclimation > non-photochemical quenching (NPQ) > qE/qZ-type quenching > xanthophyll cycle > violaxanthin de-epoxidase (VDE) (2); Photosynthesis > photophosphorylation > photosystem II > photosynthetic acclimation > non-photochemical quenching (NPQ) > qE/qZ-type quenching > xanthophyll cycle > zeaxanthin epoxidase (ZEP) (2)
